A KEGG organism pathway
Organism: Shewanella baltica OS195 (Prokaryotes > Bacteria > other Gammaproteobacteria > Shewanella)
The steps and any description are KEGG's general ones. This genome's genes are matched to them by orthology.

Reaction sequence 1
1. L-Aspartate => 4-Phospho-L-aspartate. ATP + L-Aspartate <=> ADP + 4-Phospho-L-aspartate (R00480, EC 2.7.2.4). Catalysed by aspartate kinase: Sbal195_3266, Sbal195_3840; bifunctional aspartokinase / homoserine dehydrogenase 1: Sbal195_1304; bifunctional aspartokinase / homoserine dehydrogenase 2: Sbal195_0561.
2. 4-Phospho-L-aspartate => L-Aspartate 4-semialdehyde. L-Aspartate 4-semialdehyde + Orthophosphate + NADP+ <=> 4-Phospho-L-aspartate + NADPH + H+ (R02291, EC 1.2.1.11). Catalysed by aspartate-semialdehyde dehydrogenase: Sbal195_2838.
3. L-Aspartate 4-semialdehyde <=> L-Homoserine. L-Homoserine + NAD+ <=> L-Aspartate 4-semialdehyde + NADH + H+ (R01773, EC 1.1.1.3). Catalysed by bifunctional aspartokinase / homoserine dehydrogenase 1: Sbal195_1304; bifunctional aspartokinase / homoserine dehydrogenase 2: Sbal195_0561. Alternatively: L-Homoserine + NADP+ <=> L-Aspartate 4-semialdehyde + NADPH + H+ (R01775, EC 1.1.1.3). Catalysed by bifunctional aspartokinase / homoserine dehydrogenase 1: Sbal195_1304; bifunctional aspartokinase / homoserine dehydrogenase 2: Sbal195_0561.
4. L-Homoserine => O-Phospho-L-homoserine. ATP + L-Homoserine <=> ADP + O-Phospho-L-homoserine (R01771, EC 2.7.1.39). Catalysed by homoserine kinase: Sbal195_1305.
5. O-Phospho-L-homoserine => L-Threonine. O-Phospho-L-homoserine + H2O <=> L-Threonine + Orthophosphate (R01466, EC 4.2.3.1). Catalysed by threonine synthase: Sbal195_1306.

Reaction sequence 2
1. 3-Phospho-D-glycerate <=> 3-Phosphonooxypyruvate. 3-Phospho-D-glycerate + NAD+ <=> 3-Phosphonooxypyruvate + NADH + H+ (R01513, EC 1.1.1.95). Catalysed by D-3-phosphoglycerate dehydrogenase / 2-oxoglutarate reductase: Sbal195_0873.
2. 3-Phosphonooxypyruvate <=> O-Phospho-L-serine. O-Phospho-L-serine + 2-Oxoglutarate <=> 3-Phosphonooxypyruvate + L-Glutamate (R04173, EC 2.6.1.52). Catalysed by phosphoserine aminotransferase: Sbal195_2403.
3. O-Phospho-L-serine => L-Serine. O-Phospho-L-serine + H2O <=> L-Serine + Orthophosphate (R00582, EC 3.1.3.3). Catalysed by phosphoserine phosphatase: Sbal195_3361.

Reaction sequence 3
1. Choline => Betaine aldehyde. Choline + Acceptor <=> Betaine aldehyde + Reduced acceptor (R01025, EC 1.1.99.1). Catalysed by choline dehydrogenase: Sbal195_1351.
2. Betaine aldehyde => Betaine. Betaine aldehyde + NAD+ + H2O <=> Betaine + NADH + 2 H+ (R02565, EC 1.2.1.8). Catalysed by betaine-aldehyde dehydrogenase: Sbal195_1350. Alternatively: Betaine aldehyde + NADP+ + H2O <=> Betaine + NADPH + 2 H+ (R02566, EC 1.2.1.8). Catalysed by betaine-aldehyde dehydrogenase: Sbal195_1350.

Reaction sequence 4
1. Glycine + Lipoylprotein <=> [Protein]-S8-aminomethyldihydrolipoyllysine + CO2 (R03425, EC 1.4.4.2). Catalysed by glycine cleavage system P protein (glycine dehydrogenase): Sbal195_3799.
2. [Protein]-S8-aminomethyldihydrolipoyllysine + Tetrahydrofolate <=> Dihydrolipoylprotein + 5,10-Methylenetetrahydrofolate + Ammonia (R04125, EC 2.1.2.10). Catalysed by glycine cleavage system T protein (aminomethyltransferase): Sbal195_3801.
3. Dihydrolipoylprotein => Lipoylprotein. Dihydrolipoylprotein + NAD+ <=> Lipoylprotein + NADH + H+ (R03815, EC 1.8.1.4). Catalysed by dihydrolipoyl dehydrogenase: Sbal195_4052.
4. From the substrate of step 2: Glycine + Tetrahydrofolate => Ammonia + 5,10-Methylenetetrahydrofolate. Glycine + Tetrahydrofolate + NAD+ <=> 5,10-Methylenetetrahydrofolate + Ammonia + CO2 + NADH + H+ (R01221, EC 1.4.1.27). Catalysed by glycine cleavage system P protein (glycine dehydrogenase): Sbal195_3799; dihydrolipoyl dehydrogenase: Sbal195_4052; glycine cleavage system T protein (aminomethyltransferase): Sbal195_3801; glycine cleavage system H protein: Sbal195_3800.

Further reactions
  Glycine <=> L-Serine. 5,10-Methylenetetrahydrofolate + Glycine + H2O <=> Tetrahydrofolate + L-Serine (R00945, EC 2.1.2.1). Catalysed by glycine hydroxymethyltransferase: Sbal195_3305.
  L-Serine => Pyruvate. L-Serine <=> Pyruvate + Ammonia (R00220, EC 4.3.1.17, 4.3.1.19). Catalysed by L-serine dehydratase: Sbal195_2524; threonine dehydratase: Sbal195_4125.
  L-Threonine <=> Glycine. L-Threonine <=> Glycine + Acetaldehyde (R00751, EC 4.1.2.48). Catalysed by threonine aldolase: Sbal195_3169.
  Glycine <=> L-2-Amino-3-oxobutanoic acid. Acetyl-CoA + Glycine <=> CoA + L-2-Amino-3-oxobutanoic acid (R00371, EC 2.3.1.29). Catalysed by glycine C-acetyltransferase: Sbal195_4480.
  Glycine <=> Glyoxylate. Glycine + 2-Oxoglutarate <=> Glyoxylate + L-Glutamate (R00372, EC 2.6.1.44). Catalysed by alanine-glyoxylate transaminase / serine-glyoxylate transaminase / serine-pyruvate transaminase: Sbal195_4124.
  Glycine <=> L-Allothreonine. L-Allothreonine <=> Glycine + Acetaldehyde (R06171, EC 4.1.2.48). Catalysed by threonine aldolase: Sbal195_3169.
  L-Threonine => 2-Oxobutanoate. L-Threonine <=> 2-Oxobutanoate + Ammonia (R00996, EC 4.3.1.19). Catalysed by threonine dehydratase: Sbal195_4125.
  L-Threonine => L-2-Amino-3-oxobutanoic acid. L-Threonine + NAD+ <=> L-2-Amino-3-oxobutanoic acid + NADH + H+ (R01465, EC 1.1.1.103). Catalysed by threonine 3-dehydrogenase: Sbal195_4481.
  L-Serine <=> Hydroxypyruvate. L-Serine + Pyruvate <=> Hydroxypyruvate + L-Alanine (R00585, EC 2.6.1.51). Catalysed by alanine-glyoxylate transaminase / serine-glyoxylate transaminase / serine-pyruvate transaminase: Sbal195_4124.
  L-Serine <=> Glycine. L-Serine + Glyoxylate <=> Hydroxypyruvate + Glycine (R00588, EC 2.6.1.45). Catalysed by alanine-glyoxylate transaminase / serine-glyoxylate transaminase / serine-pyruvate transaminase: Sbal195_4124.
  L-Serine => Phosphatidylserine. CDP-diacylglycerol + L-Serine <=> CMP + Phosphatidylserine (R01800, EC 2.7.8.8). Catalysed by CDP-diacylglycerol---serine O-phosphatidyltransferase: Sbal195_2385; CDP-diacylglycerol---serine O-phosphatidyltransferase: Sbal195_1123.
  L-Serine => L-Tryptophan. L-Serine + Indoleglycerol phosphate <=> L-Tryptophan + D-Glyceraldehyde 3-phosphate + H2O (R02722, EC 4.2.1.20). Catalysed by tryptophan synthase alpha chain: Sbal195_2806; tryptophan synthase beta chain: Sbal195_2805.
  D-Glycerate <=> Hydroxypyruvate. D-Glycerate + NAD+ <=> Hydroxypyruvate + NADH + H+ (R01388, EC 1.1.1.29). Catalysed by glycerate dehydrogenase: Sbal195_1087.
  D-Glycerate => 2-Phospho-D-glycerate. D-Glycerate + ATP <=> 2-Phospho-D-glycerate + ADP (R08572, EC 2.7.1.165). Catalysed by glycerate 2-kinase: Sbal195_1604.
  2-Phospho-D-glycerate <=> 3-Phospho-D-glycerate (R01518, EC 5.4.2.12). Catalysed by 2,3-bisphosphoglycerate-independent phosphoglycerate mutase: Sbal195_0047.

Name of this pathway: Glycine, serine and threonine metabolism - Shewanella baltica OS195
KEGG pathway sbn00260
Class: Metabolism > Amino acid metabolism

Modules complete in this genome
  Serine biosynthesis, glycerate-3P => serine (M00020)
  Threonine biosynthesis, aspartate => homoserine => threonine (M00018)
  Betaine biosynthesis, choline => betaine (M00555)
  Glycine cleavage system (M00621)
